Clusters of the STRING functional association network
Organism: Mycobacterium colombiense CECT 3035

L-serine biosynthetic process: MCOL_V221796, MCOL_V205480, serC, MCOL_V212470, MCOL_V216614
Mixed, incl. Steroid dehydrogenase activity, acting on the CH-CH group of donors, and 3-ketosteroid 9-alpha-monooxygenase activity: MCOL_V222443, MCOL_V222438, MCOL_V222313, MCOL_V209790, MCOL_V209540, MCOL_V204495, GCA_002105755_02182, MCOL_V204475, MCOL_V204470, MCOL_V204465, MCOL_V217543, MCOL_V224497, sucD, sucC, MCOL_V226222, MCOL_V226247, MCOL_V226547, MCOL_V213460, MCOL_V213150, MCOL_V213105, MCOL_V212905, MCOL_V202250, MCOL_V202245, sdhA, MCOL_V202235, MCOL_V202230, MCOL_V202225, sdhB, sdhA-2, MCOL_V215864, MCOL_V215859, MCOL_V215614
Mixed, incl. Succinate dehydrogenase/fumarate reductase flavoprotein, catalytic domain superfamily, and 3-ketosteroid 9-alpha-monooxygenase activity: MCOL_V222443, MCOL_V222438, MCOL_V222313, MCOL_V209790, MCOL_V209540, MCOL_V217543, MCOL_V224497, sucD, sucC, MCOL_V226222, MCOL_V226247, MCOL_V226547, MCOL_V213460, MCOL_V213150, MCOL_V213105, MCOL_V212905, MCOL_V202250, MCOL_V202245, sdhA, MCOL_V202235, MCOL_V202230, MCOL_V202225, sdhB, sdhA-2, MCOL_V215864, MCOL_V215859, MCOL_V215614
Mixed, incl. Succinate dehydrogenase/fumarate reductase flavoprotein, catalytic domain superfamily, and CoA-ligase: MCOL_V209790, MCOL_V209540, sucD, sucC, MCOL_V226247, MCOL_V226547, MCOL_V202250, MCOL_V202245, sdhA, MCOL_V202235, MCOL_V202230, MCOL_V202225, sdhB, sdhA-2, MCOL_V215864, MCOL_V215859
Mixed, incl. CoA-ligase, and Succinate dehydrogenase/Fumarate reductase transmembrane subunit: sucD, sucC, MCOL_V226547, sdhB, sdhA-2, MCOL_V215864, MCOL_V215859
Mixed, incl. Succinate dehydogenase/fumarate reductase N-terminal, and Succinate dehydrogenase activity: MCOL_V202245, sdhA, MCOL_V202235, MCOL_V202230, MCOL_V202225
Succinate dehydrogenase/fumarate reductase flavoprotein, catalytic domain superfamily, and 3-ketosteroid 9-alpha-monooxygenase activity: MCOL_V222443, MCOL_V222438, MCOL_V222313, MCOL_V217543, MCOL_V224497, MCOL_V226222, MCOL_V213460, MCOL_V213150, MCOL_V213105, MCOL_V212905, MCOL_V215614
3-ketosteroid 9-alpha-monooxygenase activity, and HI0933-like protein: MCOL_V222443, MCOL_V222438, MCOL_V213150, MCOL_V213105, MCOL_V212905
Steroid delta-isomerase activity, and Nuclear transport factor 2 domain: MCOL_V222313, MCOL_V217543, MCOL_V224497, MCOL_V226222, MCOL_V213460
Mixed, incl. Homophilic cell adhesion via plasma membrane adhesion molecules, and FAD dependent oxidoreductase: MCOL_V204495, GCA_002105755_02182, MCOL_V204475, MCOL_V204470, MCOL_V204465
Mixed, incl. Citrate lyase beta subunit-like, and acetyl-CoA carboxylase complex: MCOL_V208570, MCOL_V218373, MCOL_V218368, MCOL_V218363, MCOL_V218358, MCOL_V218353, MCOL_V218348, MCOL_V218343, MCOL_V218058, MCOL_V211735, MCOL_V215644, MCOL_V215639, MCOL_V215634, MCOL_V215629, MCOL_V215624, MCOL_V215619, MCOL_V215609, GCA_002105755_04976, MCOL_V215604, MCOL_V215174, MCOL_V214154
Mixed, incl. acetyl-CoA carboxylase complex, and Biotin-protein ligase activity: MCOL_V218058, MCOL_V215644, MCOL_V215639, MCOL_V215634, MCOL_V215629, MCOL_V215624, MCOL_V215619, MCOL_V215609, GCA_002105755_04976, MCOL_V215604, MCOL_V215174
acetyl-CoA carboxylase complex, and Sulfur carrier activity: MCOL_V215644, MCOL_V215639, MCOL_V215634, MCOL_V215629, MCOL_V215624, MCOL_V215619
Citrate lyase beta subunit-like, and Leucine catabolic process: MCOL_V208570, MCOL_V218373, MCOL_V218368, MCOL_V218363, MCOL_V218358, MCOL_V218353, MCOL_V218348, MCOL_V218343, MCOL_V211735, MCOL_V214154
Leucine catabolic process, and C-C_Bond_Lyase of the TIM-Barrel fold: MCOL_V218373, MCOL_V218368, MCOL_V218363, MCOL_V218358, MCOL_V218353
Mixed, incl. Amidase, and Proline metabolic process: gatC, gatA, gatB, MCOL_V221566, MCOL_V221381, MCOL_V221256, MCOL_V221251, MCOL_V221246, MCOL_V221241, aspS, MCOL_V223478, MCOL_V208775, MCOL_V207200, MCOL_V206205, MCOL_V206120, MCOL_V205745, proA, proB, MCOL_V218233, MCOL_V217353, MCOL_V217278, MCOL_V217023, MCOL_V217018, MCOL_V224532, MCOL_V213365, pxpA, MCOL_V202185, MCOL_V202180, proC, MCOL_V216264, GCA_002105755_04843
Mixed, incl. Amidase, and Proline metabolic process: gatC, gatA, gatB, MCOL_V221566, MCOL_V221381, MCOL_V221256, MCOL_V221251, MCOL_V221246, MCOL_V221241, aspS, MCOL_V223478, MCOL_V208775, MCOL_V207200, MCOL_V206205, MCOL_V206120, MCOL_V205745, proA, proB, MCOL_V218233, MCOL_V217353, MCOL_V217023, MCOL_V217018, MCOL_V213365, proC, MCOL_V216264, GCA_002105755_04843
Proline metabolic process, and Glutamate decarboxylase activity: MCOL_V223478, MCOL_V207200, proA, proB, MCOL_V218233, MCOL_V217023, MCOL_V217018, proC, MCOL_V216264, GCA_002105755_04843
Glutamate decarboxylase activity, and Asparagine metabolic process: MCOL_V223478, MCOL_V207200, MCOL_V218233, MCOL_V216264, GCA_002105755_04843
Proline metabolic process: proA, proB, MCOL_V217023, MCOL_V217018, proC
Mixed, incl. Amidase, and asparaginyl-tRNA synthase (glutamine-hydrolyzing) activity: gatC, gatA, gatB, MCOL_V221566, MCOL_V221381, aspS, MCOL_V208775, MCOL_V206205, MCOL_V206120, MCOL_V205745, MCOL_V217353, MCOL_V213365
Amidase activity, and Acylphosphatase: MCOL_V221566, MCOL_V221381, MCOL_V206120, MCOL_V205745, MCOL_V217353
glutaminyl-tRNA synthase (glutamine-hydrolyzing) activity, and OB-fold nucleic acid binding domain: gatC, gatA, gatB, aspS, MCOL_V213365
5-oxoprolinase (ATP-hydrolyzing) activity, and Cyclophilin-like domain superfamily: MCOL_V217278, MCOL_V224532, pxpA, MCOL_V202185, MCOL_V202180
Mixed, incl. Enoyl-CoA hydratase/isomerase, and PPOX class F420-dependent enzyme, family Rv2061, putative: MCOL_V211915, MCOL_V211910, MCOL_V211905, MCOL_V211895, MCOL_V211890, MCOL_V211885
Mixed, incl. Pentose phosphate pathway, and Fructose and mannose metabolism: pfkA, MCOL_V221746, MCOL_V220546, MCOL_V219286, MCOL_V219091, pgk, tpiA, pgl, MCOL_V219036, zwf, tal, MCOL_V219021, MCOL_V223148, MCOL_V209395, MCOL_V209325, zwf-2, MCOL_V208055, rbsK, MCOL_V218513, MCOL_V224317, zwf-3, glpX, eno, glmU, pgi, MCOL_V225302, MCOL_V225307, MCOL_V225312, MCOL_V225317, MCOL_V212885, MCOL_V212795, MCOL_V203690, MCOL_V203645, MCOL_V202810, MCOL_V201815, MCOL_V201810, MCOL_V201540, deoC, MCOL_V200925, MCOL_V200920, MCOL_V200910, gpmA, MCOL_V216619, MCOL_V216609, MCOL_V216604, glmM, glmS, MCOL_V216074, MCOL_V215914, MCOL_V215459, MCOL_V215454, manB, MCOL_V215444, MCOL_V215439, MCOL_V215149, MCOL_V215139, murQ, eno-2, MCOL_V213784, MCOL_V213779
Mixed, incl. Pentose phosphate pathway, and Fructose and mannose metabolism: pfkA, MCOL_V221746, MCOL_V220546, MCOL_V219286, MCOL_V219091, pgk, tpiA, pgl, MCOL_V219036, zwf, tal, MCOL_V219021, MCOL_V223148, MCOL_V209395, MCOL_V209325, zwf-2, MCOL_V208055, rbsK, MCOL_V218513, MCOL_V224317, zwf-3, glpX, eno, glmU, pgi, MCOL_V225302, MCOL_V225307, MCOL_V225312, MCOL_V225317, MCOL_V212885, MCOL_V212795, MCOL_V203690, MCOL_V203645, MCOL_V202810, MCOL_V201815, MCOL_V201810, MCOL_V201540, deoC, MCOL_V200925, MCOL_V200920, MCOL_V200910, gpmA, MCOL_V216619, MCOL_V216609, MCOL_V216604, glmM, glmS, MCOL_V215914, MCOL_V215459, MCOL_V215454, manB, MCOL_V215444, MCOL_V215439, murQ, eno-2
Pentose phosphate pathway, and Glycolysis: pfkA, MCOL_V221746, MCOL_V220546, MCOL_V219286, MCOL_V219091, pgk, tpiA, pgl, MCOL_V219036, zwf, tal, MCOL_V219021, MCOL_V223148, MCOL_V209395, MCOL_V209325, zwf-2, MCOL_V208055, rbsK, MCOL_V218513, MCOL_V224317, zwf-3, glpX, eno, pgi, MCOL_V225302, MCOL_V225307, MCOL_V225312, MCOL_V225317, MCOL_V212885, MCOL_V203690, MCOL_V203645, MCOL_V202810, MCOL_V201815, MCOL_V201810, MCOL_V201540, deoC, gpmA, MCOL_V216619, MCOL_V216609, MCOL_V216604, eno-2
Pentose phosphate pathway, and Glycolysis: pfkA, MCOL_V221746, MCOL_V220546, MCOL_V219286, MCOL_V219091, pgk, tpiA, pgl, MCOL_V219036, zwf, tal, MCOL_V219021, MCOL_V223148, MCOL_V209395, MCOL_V209325, zwf-2, MCOL_V208055, rbsK, MCOL_V218513, MCOL_V224317, zwf-3, glpX, eno, pgi, MCOL_V203690, MCOL_V201540, deoC, gpmA, eno-2
Glycolysis, and Pentose phosphate pathway: pfkA, MCOL_V221746, MCOL_V220546, MCOL_V219286, MCOL_V219091, pgk, tpiA, tal, MCOL_V219021, MCOL_V223148, MCOL_V209325, rbsK, MCOL_V218513, glpX, eno, pgi, MCOL_V203690, MCOL_V201540, deoC, gpmA, eno-2
Glycolysis, and Transketolase or transaldolase activity: pfkA, MCOL_V219091, pgk, tpiA, tal, MCOL_V219021, MCOL_V223148, glpX, eno, pgi, MCOL_V203690, MCOL_V201540, gpmA, eno-2
Glycolysis: MCOL_V219091, pgk, tpiA, MCOL_V223148, eno, MCOL_V201540
Gluconeogenesis, and Pentose shunt: pfkA, tal, MCOL_V219021, glpX, pgi
D-gluconate metabolic process, and Glucose metabolism: MCOL_V209395, zwf-2, MCOL_V208055, MCOL_V224317, zwf-3
Mixed, incl. Mannitol dehydrogenase, and Pentose metabolic process: MCOL_V225302, MCOL_V225307, MCOL_V225312, MCOL_V225317, MCOL_V212885, MCOL_V203645, MCOL_V202810, MCOL_V201815, MCOL_V201810, MCOL_V216619, MCOL_V216609, MCOL_V216604
Mixed, incl. Enoyl-CoA hydratase/isomerase, conserved site, and Adaptive response protein AidB, N-terminal: MCOL_V220451, MCOL_V220096, MCOL_V209795, MCOL_V205445, MCOL_V225747, MCOL_V213325, MCOL_V211990, GCA_002105755_03679, MCOL_V211355, MCOL_V201000
Mannitol dehydrogenase, and Hexokinase activity: MCOL_V225302, MCOL_V225307, MCOL_V225312, MCOL_V225317, MCOL_V202810, MCOL_V201810
3-hydroxyacyl-CoA dehydrogenase, C-terminal, and Enoyl-CoA hydratase/isomerase, conserved site: MCOL_V209795, MCOL_V205445, MCOL_V225747, MCOL_V211990, MCOL_V201000
Pentose metabolic process, and LacI-type HTH domain: MCOL_V212885, MCOL_V203645, MCOL_V201815, MCOL_V216619, MCOL_V216609, MCOL_V216604
Mixed, incl. Amino sugar metabolic process, and Alpha-D-phosphohexomutase superfamily: glmU, MCOL_V212795, glmM, glmS, MCOL_V215914, MCOL_V215459, MCOL_V215454, manB, MCOL_V215444, MCOL_V215439, murQ
